Phosphonate and phosphinate metabolism in [Clostridium] bolteae (metagenomic species pangenome msp_0009)
Subsystem of Gut microbiome atlas model msp_0009, a genome-scale metabolic model of [Clostridium] bolteae (metagenomic species pangenome msp_0009). It holds 5 reactions.
The model file names no subsystems; reactions are grouped by the subsystem or pathway that their identifiers have in BiGG, VMH, KEGG or MetaCyc, so a group may be only a fragment of its pathway.

1. Phosphoenolpyruvate 2,3-phosphonomutase (rxn00462), EC 5.4.2.9
   Phosphoenolpyruvate → H+ + 3-Phosphonopyruvate  (cytosol)

2. 3-phosphonopyruvate carboxy-lyase (rxn02845), EC 4.1.1.82
   H+ + 3-Phosphonopyruvate → CO2 + Phosphonoacetaldehyde  (cytosol)

3. (2-Aminoethyl)phosphonate:pyruvate aminotransferase (rxn02900), EC 2.6.1.37
   Pyruvate + Ciliatine ⇌ L-Alanine + Phosphonoacetaldehyde  (cytosol)

4. CTP:choline-phosphate cytidylyltransferase (rxn01885), EC 2.7.7.15
   CTP + H+ + 2-Trimethylaminoethylphosphonate ⇌ PPi + CMP-2-trimethylaminoethylphosphonate  (cytosol)

5. acetyl-CoA:demethylphosphinothricin N-acetyltransferase (rxn14043), EC 2.3.1.-, 2.3.1.183
   Acetyl-CoA + Demethylphosphinothricin ⇌ CoA + N-Adpt  (cytosol)